Organism: Nitrospirillum viridazoti CBAmc. Proteins placed by automatic annotation (unreviewed entries).

Member: phosphogluconate dehydratase (EC 4.2.1.12). Genes: edd (Y958_18500, A0A248JW05)
  6-phospho-D-gluconate = 2-dehydro-3-deoxy-6-phospho-D-gluconate + H2O [RHEA:17277]

Pathway: Entner-Doudoroff pathway (carbohydrate metabolism) in Nitrospirillum viridazoti CBAmc.
